A KEGG organism pathway
Organism: Francisella salimarina (Prokaryotes > Bacteria > other Gammaproteobacteria > Francisella)
Genes are placed on KEGG's reference pathway by orthology. The organism may not use every step.

[Reactions]
  Links L-Aspartate 4-semialdehyde and L-2,4-Diaminobutanoate. L-Glutamate + L-Aspartate 4-semialdehyde <=> 2-Oxoglutarate + L-2,4-Diaminobutanoate (R06977, EC 2.6.1.76). Catalysed by diaminobutyrate-2-oxoglutarate transaminase: KQR59_08830.
  Links L-2,4-Diaminobutanoate and 1,3-Diaminopropane. L-2,4-Diaminobutanoate <=> 1,3-Diaminopropane + CO2 (R07650, EC 4.1.1.86). Catalysed by L-2,4-diaminobutyrate decarboxylase: KQR59_08835.
  Cadaverine + FADH2 + Oxygen <=> N-Hydroxycadaverine + FAD + H2O (R13598, EC 1.14.13.-). Catalysed by putrescine/cadaverine/1,3-diaminopropane N-hydroxylase: KQR59_08845.

This pathway is Biosynthesis of various siderophores - Francisella salimarina.
KEGG pathway fsr00975
Class: Metabolism > Biosynthesis of other secondary metabolites
